Polypeptide chain elongation in Epilithonimonas hispanica

Class: Protein biosynthesis. Proteins placed by automatic annotation (unreviewed entries).

Other members. Genes: efp (DRF58_08775, A0A3D9CXZ6)
